L-lysine biosynthesis via DAP pathway in Actinopolyspora alba

Class: Amino-acid biosynthesis. Proteins placed by automatic annotation (unreviewed entries).

Sub-pathway: (S)-tetrahydrodipicolinate from L-aspartate
Step 1 of 4: aspartate kinase (EC 2.7.2.4). Genes: SAMN04487819_104238 (A0A1I1VVN2)
  L-aspartate + ATP = 4-phospho-L-aspartate + ADP [RHEA:23776]
Step 2 of 4: aspartate-semialdehyde dehydrogenase (EC 1.2.1.11). Genes: asd (SAMN04487819_104239, A0A1I1VVP3)
  L-aspartate 4-semialdehyde + phosphate + NADP(+) = 4-phospho-L-aspartate + NADPH + H(+) [RHEA:24284]
Step 3 of 4: 4-hydroxy-tetrahydrodipicolinate synthase (EC 4.3.3.7). Genes: dapA (SAMN04487819_10383, A0A1I1V417)
  L-aspartate 4-semialdehyde + pyruvate = (2S,4S)-4-hydroxy-2,3,4,5-tetrahydrodipicolinate + H2O + H(+) [RHEA:34171]
Step 4 of 4: 4-hydroxy-tetrahydrodipicolinate reductase (EC 1.17.1.8). Genes: dapB (SAMN04487819_10374, A0A1I1V387)
  (S)-2,3,4,5-tetrahydrodipicolinate + NAD(+) + H2O = (2S,4S)-4-hydroxy-2,3,4,5-tetrahydrodipicolinate + NADH + H(+) [RHEA:35323]
  (S)-2,3,4,5-tetrahydrodipicolinate + NADP(+) + H2O = (2S,4S)-4-hydroxy-2,3,4,5-tetrahydrodipicolinate + NADPH + H(+) [RHEA:35331]

Sub-pathway: LL-2,6-diaminopimelate from (S)-tetrahydrodipicolinate (succinylase route)
Step 1 of 3: 2,3,4,5-tetrahydropyridine-2,6-dicarboxylate N-succinyltransferase (EC 2.3.1.117). Genes: dapD (SAMN04487819_101124, A0A1I1TMF8)
  (S)-2,3,4,5-tetrahydrodipicolinate + succinyl-CoA + H2O = (S)-2-succinylamino-6-oxoheptanedioate + CoA [RHEA:17325]

Sub-pathway: DL-2,6-diaminopimelate from LL-2,6-diaminopimelate
Step 1 of 1: diaminopimelate epimerase (EC 5.1.1.7). Genes: dapF (SAMN04487819_10797, A0A1I1XG50)
  (2S,6S)-2,6-diaminopimelate = meso-2,6-diaminopimelate [RHEA:15393]

Sub-pathway: L-lysine from DL-2,6-diaminopimelate
Step 1 of 1: diaminopimelate decarboxylase (EC 4.1.1.20). Genes: lysA (SAMN04487819_102263, A0A1I1UPA9)
  meso-2,6-diaminopimelate + H(+) = L-lysine + CO2 [RHEA:15101]
